One subsystem of EMBL GEMs Streptomyces melanosporofaciens DSM 40318, a genome-scale metabolic model of Streptomyces melanosporofaciens DSM 40318: 132 reactions and 137 genes.
The model file names no subsystems; reactions are grouped by the subsystem or pathway that their identifiers have in BiGG, VMH, KEGG or MetaCyc, so a group may be only a fragment of its pathway.

1. 4-amino-4-deoxychorismate synthase, EC 2.6.1.85
   Chorismate + L-Glutamine => 4-amino-4-deoxychorismate + L-Glutamate  (cytosol)
   Genes: (WP_078642451.1 and WP_093466100.1) or (WP_093460598.1 and WP_093461149.1)

2. 4-aminobenzoate synthase, EC 4.1.3.38
   4-amino-4-deoxychorismate => 4-Aminobenzoate + H+ + Pyruvate  (cytosol)
   Genes: WP_093466160.1

3. Dihydropteroate synthase, EC 2.5.1.15
   4-Aminobenzoate + 6-hydroxymethyl-dihydropterin pyrophosphate => Dihydropteroate + Diphosphate  (cytosol)
   Genes: WP_086710800.1 or WP_093462842.1

4. Dihydrofolate synthase, EC 6.3.2.17
   ATP + Dihydropteroate + L-Glutamate => ADP + 7,8-Dihydrofolate + H+ + Phosphate  (cytosol)
   Genes: WP_093461775.1

5. Dihydrofolate reductase, EC 1.5.1.3
   7,8-Dihydrofolate + H+ + Nicotinamide adenine dinucleotide phosphate - reduced <=> Nicotinamide adenine dinucleotide phosphate + 5,6,7,8-Tetrahydrofolate  (cytosol)

6. 1-deoxy-D-xylulose 5-phosphate synthase, EC 2.2.1.7
   Glyceraldehyde 3-phosphate + H+ + Pyruvate => CO2 + 1-deoxy-D-xylulose 5-phosphate  (cytosol)
   Genes: WP_093465329.1

7. 1-deoxy-D-xylulose reductoisomerase, EC 1.1.1.267
   1-deoxy-D-xylulose 5-phosphate + H+ + Nicotinamide adenine dinucleotide phosphate - reduced => 2-C-methyl-D-erythritol 4-phosphate + Nicotinamide adenine dinucleotide phosphate  (cytosol)
   Genes: WP_093465032.1

8. 2-C-methyl-D-erythritol 4-phosphate cytidylyltransferase, EC 2.7.7.60
   2-C-methyl-D-erythritol 4-phosphate + CTP + H+ => 4-(cytidine 5'-diphospho)-2-C-methyl-D-erythritol + Diphosphate  (cytosol)
   Genes: WP_093462767.1

9. 4-(cytidine 5'-diphospho)-2-C-methyl-D-erythritol kinase, EC 2.7.1.148
   4-(cytidine 5'-diphospho)-2-C-methyl-D-erythritol + ATP => 2-phospho-4-(cytidine 5'-diphospho)-2-C-methyl-D-erythritol + ADP + H+  (cytosol)
   Genes: WP_093464137.1

10. 2-C-methyl-D-erythritol 2,4-cyclodiphosphate synthase, EC 4.6.1.12
   2-phospho-4-(cytidine 5'-diphospho)-2-C-methyl-D-erythritol => 2-C-methyl-D-erythritol 2,4-cyclodiphosphate + CMP  (cytosol)
   Genes: WP_093462766.1

11. 2C-methyl-D-erythritol 2,4 cyclodiphosphate dehydratase
   2-C-methyl-D-erythritol 2,4-cyclodiphosphate + Nicotinamide adenine dinucleotide - reduced => 1-hydroxy-2-methyl-2-(E)-butenyl 4-diphosphate + H2O + Nicotinamide adenine dinucleotide  (cytosol)
   Genes: WP_093465035.1 or WP_093465972.1

12. 1-hydroxy-2-methyl-2-(E)-butenyl 4-diphosphate reductase (dmpp), EC 1.17.1.2
   H+ + 1-hydroxy-2-methyl-2-(E)-butenyl 4-diphosphate + Nicotinamide adenine dinucleotide - reduced => Dimethylallyl diphosphate + H2O + Nicotinamide adenine dinucleotide  (cytosol)
   Genes: WP_093460957.1 or WP_093464371.1

13. Dimethylallyltranstransferase, EC 2.5.1.1
   Dimethylallyl diphosphate + Isopentenyl diphosphate => Geranyl diphosphate + Diphosphate  (cytosol)
   Genes: WP_093465966.1 or WP_093468825.1 or WP_093469599.1

14. Geranyltranstransferase, EC 2.5.1.10
   Geranyl diphosphate + Isopentenyl diphosphate => Farnesyl diphosphate + Diphosphate  (cytosol)
   Genes: WP_093464331.1 or WP_093468825.1 or WP_093469599.1 or WP_093470613.1

15. Octaprenyl pyrophosphate synthase, EC 2.5.1.90
   Farnesyl diphosphate + 5 Isopentenyl diphosphate => All-trans-Octaprenyl diphosphate + 5 Diphosphate  (cytosol)
   Genes: WP_093463794.1

16. 1,4-dihydroxy-2-naphthoate octaprenyltransferase, EC 2.5.1.74
   1,4-Dihydroxy-2-naphthoate + H+ + All-trans-Octaprenyl diphosphate => 2-Demethylmenaquinol 8 + CO2 + Diphosphate  (cytosol)
   Genes: WP_093463731.1 and WP_093463732.1

17. S-adenosylmethione:2-demthylmenaquinole methyltransferase (menaquinone 8), EC 2.1.1.163
   2-Demethylmenaquinol 8 + S-Adenosyl-L-methionine => S-Adenosyl-L-homocysteine + H+ + Menaquinol 8  (cytosol)
   Genes: WP_093464225.1 or WP_093469766.1

18. Hydroxybenzoate octaprenyltransferase, EC 2.5.1.39
   4-Hydroxybenzoate + All-trans-Octaprenyl diphosphate => 3-Octaprenyl-4-hydroxybenzoate + Diphosphate  (cytosol)

19. Octaprenyl-hydroxybenzoate decarboxylase, EC 4.1.1.98
   3-Octaprenyl-4-hydroxybenzoate + H+ => 2-Octaprenylphenol + CO2  (cytosol)
   Genes: WP_059145070.1 or WP_093463732.1 or WP_093469717.1 or (WP_059145070.1 and WP_093469717.1)

20. 2-Octaprenylphenol hydroxylase
   2-Octaprenylphenol + 0.5 O2 => 2-Octaprenyl-6-hydroxyphenol  (cytosol)
   Genes: WP_093462742.1

21. Undecaprenyl diphosphate synthase, EC 2.5.1, 2.5.1.31, 2.5.1.
   Farnesyl diphosphate + 8 Isopentenyl diphosphate => 8 Diphosphate + Undecaprenyl diphosphate  (cytosol)
   Genes: WP_093466839.1

22. Isopentenyl-diphosphate D-isomerase, EC 5.3.3.2
   Isopentenyl diphosphate <=> Dimethylallyl diphosphate  (cytosol)
   Genes: WP_093460578.1 or WP_093470612.1

23. 1-hydroxy-2-methyl-2-(E)-butenyl 4-diphosphate reductase (ipdp), EC 1.17.1.2
   H+ + 1-hydroxy-2-methyl-2-(E)-butenyl 4-diphosphate + Nicotinamide adenine dinucleotide - reduced => H2O + Isopentenyl diphosphate + Nicotinamide adenine dinucleotide  (cytosol)
   Genes: WP_093460957.1 or WP_093464371.1

24. Pyridoxine 5'-phosphate synthase
   1-deoxy-D-xylulose 5-phosphate + Nicotinamide adenine dinucleotide + O-Phospho-4-hydroxy-L-threonine => CO2 + H+ + 2 H2O + Nicotinamide adenine dinucleotide - reduced + Pyridoxine 5'-phosphate + Phosphate  (cytosol)

25. Pyridoxine 5'-phosphate oxidase, EC 1.4.3.5
   O2 + Pyridoxine 5'-phosphate => Hydrogen peroxide + Pyridoxal 5'-phosphate  (cytosol)
   Genes: WP_093462635.1 or WP_093468717.1

26. D-alanine transaminase
   D-Alanine + Pyridoxal 5'-phosphate => Pyridoxamine 5'-phosphate + Pyruvate  (cytosol)
   Genes: WP_093470353.1

27. Hypothetical enyme, EC 3.1.3.74
   H2O + Pyridoxamine 5'-phosphate => Phosphate + Pyridoxamine  (cytosol)
   Genes: WP_093462138.1

28. Pyridoxamine 5'-phosphate oxidase, EC 1.4.3.5
   H2O + O2 + Pyridoxamine 5'-phosphate => Hydrogen peroxide + Ammonium + Pyridoxal 5'-phosphate  (cytosol)
   Genes: WP_093462635.1 or WP_093468717.1

29. Alanine transaminase
   L-Alanine + Pyridoxal 5'-phosphate => Pyridoxamine 5'-phosphate + Pyruvate  (cytosol)
   Genes: WP_093470353.1

30. Pyridoxal 5-phosphate phosphatase, EC 3.1.3.74
   H2O + Pyridoxal 5'-phosphate => Phosphate + Pyridoxal  (cytosol)
   Genes: WP_093462138.1 or WP_093463113.1 or WP_093463130.1 or WP_093470239.1

31. Pyridoxal kinase, EC 2.7.1.35
   ATP + Pyridoxal => ADP + H+ + Pyridoxal 5'-phosphate  (cytosol)

32. Pyridoxine 5-phosphate phosphatase, EC 3.1.3.74
   H2O + Pyridoxine 5'-phosphate => Phosphate + Pyridoxine  (cytosol)
   Genes: WP_093462138.1 or WP_093463130.1 or WP_093470239.1

33. Thiazole phosphate synthesis
   ATP + L-Cysteine + 1-deoxy-D-xylulose 5-phosphate + L-Tyrosine => 4-Methyl-5-(2-phosphoethyl)-thiazole + L-Alanine + AMP + CO2 + H+ + H2O + Diphosphate + 4-Hydroxy-benzyl alcohol  (cytosol)
   Genes: WP_093461133.1 or WP_093461135.1

34. Thiamine-phosphate diphosphorylase, EC 2.5.1.3
   2-Methyl-4-amino-5-hydroxymethylpyrimidine diphosphate + 4-Methyl-5-(2-phosphoethyl)-thiazole + H+ => Diphosphate + Thiamin monophosphate  (cytosol)
   Genes: WP_093461130.1 or WP_093464926.1

35. Thiamine-phosphate kinase, EC 2.7.4.16
   ATP + Thiamin monophosphate => ADP + Thiamine diphosphate  (cytosol)
   Genes: WP_093464925.1

36. Acidphosphatase, EC 3.1.3.2
   2 H2O + Thiamine diphosphate => H+ + 2 Phosphate + Thiamin  (cytosol)
   Genes: WP_093462287.1

37. Thiamine kinase, EC 2.7.1.89
   ATP + Thiamin => ADP + H+ + Thiamin monophosphate  (cytosol)

38. Gamma-glutamylcysteine synthetase, EC 6.3.2.2
   ATP + L-Cysteine + L-Glutamate => ADP + Gamma-L-Glutamyl-L-cysteine + H+ + Phosphate  (cytosol)
   Genes: WP_093470734.1

39. Glutathione synthetase, EC 6.3.2.3
   ATP + Gamma-L-Glutamyl-L-cysteine + Glycine => ADP + Reduced glutathione + H+ + Phosphate  (cytosol)

40. Formaldehyde glutathione ligase (spontaneous), EC 4.4.1.22
   Formaldehyde + Reduced glutathione <=> Hydroxymethylglutathione  (cytosol)
   Genes: none (spontaneous)

41. Formaldehyde dehydrogenase, EC 1.1.1, 1.1.1.284
   Hydroxymethylglutathione + Nicotinamide adenine dinucleotide <=> S-Formylglutathione + H+ + Nicotinamide adenine dinucleotide - reduced  (cytosol)
   Genes: WP_093459620.1 or WP_093460322.1

42. S-Formylglutathione hydralase, EC 3.1.2.12
   S-Formylglutathione + H2O => Formate + Reduced glutathione + H+  (cytosol)
   Genes: WP_093463749.1

43. Glutathione oxidoreductase, EC 1.8.1.7
   Oxidized glutathione + H+ + Nicotinamide adenine dinucleotide phosphate - reduced <=> 2 Reduced glutathione + Nicotinamide adenine dinucleotide phosphate  (cytosol)
   Genes: WP_093465801.1

44. Glutamyl-tRNA synthetase, EC 6.1.1.24
   ATP + L-Glutamate + TRNA (Glu) => AMP + L-Glutamyl-tRNA(Glu) + Diphosphate  (cytosol)

45. Glutamyl-tRNA reductase, EC 1.2.1.70
   L-Glutamyl-tRNA(Glu) + H+ + Nicotinamide adenine dinucleotide phosphate - reduced => L-Glutamate 1-semialdehyde + Nicotinamide adenine dinucleotide phosphate + TRNA (Glu)  (cytosol)
   Genes: WP_093463692.1

46. Glutamate-1-semialdehyde aminotransferase, EC 5.4.3.8
   L-Glutamate 1-semialdehyde <=> 5-Amino-4-oxopentanoate  (cytosol)
   Genes: WP_093463720.1 or WP_093468125.1 or WP_093470125.1

47. Porphobilinogen synthase, EC 4.2.1.24
   2 5-Amino-4-oxopentanoate => H+ + 2 H2O + Porphobilinogen  (cytosol)
   Genes: WP_093463402.1 or WP_093463696.1

48. Hydroxymethylbilane synthase, EC 4.3.1.8
   H2O + 4 Porphobilinogen => Hydroxymethylbilane + 4 Ammonium  (cytosol)
   Genes: WP_093463693.1 or WP_093465539.1

49. Uroporphyrinogen-III synthase, EC 4.2.1.75
   Hydroxymethylbilane => H2O + Uroporphyrinogen III  (cytosol)
   Genes: WP_093462231.1 or WP_093463695.1

50. Uroporphyrinogen methyltransferase, EC 2.1.1.107
   2 S-Adenosyl-L-methionine + Uroporphyrinogen III => 2 S-Adenosyl-L-homocysteine + Dihydrosirohydrochlorin + H+  (cytosol)
   Genes: WP_093466085.1

51. Sirohydrochlorin dehydrogenase (NAD), EC 1.3.1.76
   Dihydrosirohydrochlorin + Nicotinamide adenine dinucleotide => H+ + Nicotinamide adenine dinucleotide - reduced + Sirohydrochlorin  (cytosol)
   Genes: WP_093466085.1

52. Sirohydrochlorin ferrochelatase, EC 4.99.1.4
   Fe2+ + Sirohydrochlorin => 3 H+ + Siroheme  (cytosol)
   Genes: WP_093466085.1

53. SHCHD3
   Dihydrosirohydrochlorin + Nicotinamide adenine dinucleotide => H+ + Nicotinamide adenine dinucleotide - reduced + Sirohydrochlorin 2  (cytosol)
   Genes: WP_093466085.1

54. Uroporphyrinogen decarboxylase (uroporphyrinogen III), EC 4.1.1.37
   4 H+ + Uroporphyrinogen III => 4 CO2 + Coproporphyrinogen III  (cytosol)
   Genes: WP_093465338.1

55. Coproporphyrinogen oxidase (O2 required), EC 1.3.3.3
   Coproporphyrinogen III + 2 H+ + O2 => 2 CO2 + 2 H2O + Protoporphyrinogen IX  (cytosol)
   Genes: WP_093461717.1

56. Protoporphyrinogen oxidase (aerobic), EC 1.3.3.4
   1.5 O2 + Protoporphyrinogen IX => 3 H2O + Protoporphyrin  (cytosol)
   Genes: WP_093461601.1 or WP_093465347.1

57. Ferrochelatase, EC 4.99.1.1
   Fe2+ + Protoporphyrin => 2 H+ + Protoheme  (cytosol)
   Genes: WP_093465210.1

58. O-Phospho-4-hydroxy-L-threonine:2-oxoglutarate aminotransferase, EC 2.6.1.52
   L-Glutamate + 2-Oxo-3-hydroxy-4-phosphobutanoate <=> 2-Oxoglutarate + O-Phospho-4-hydroxy-L-threonine  (cytosol)
   Genes: WP_093462648.1

59. 4-Hydroxy-L-threonine synthase, EC 4.2.3.1
   H2O + O-Phospho-4-hydroxy-L-threonine => 4-Hydroxy-L-threonine + Phosphate  (cytosol)
   Genes: WP_093464683.1

60. 4-Hydroxy-L-threonine kinase, EC 2.7.1
   4-Hydroxy-L-threonine + ATP => ADP + H+ + O-Phospho-4-hydroxy-L-threonine  (cytosol)

61. S-adenosylmethione:2-demethylmenaquinone methyltransferase
   2-Demethylmenaquinone 8 + S-Adenosyl-L-methionine => S-Adenosyl-L-homocysteine + H+ + Menaquinone 8  (cytosol)
   Genes: WP_059148622.1

62. 4-amino-2-methyl-5-phosphomethylpyrimidine synthetase
   5-amino-1-(5-phospho-D-ribosyl)imidazole + H2O + Nicotinamide adenine dinucleotide => 4-Amino-2-methyl-5-phosphomethylpyrimidine + 2 Formate + 3 H+ + Nicotinamide adenine dinucleotide - reduced  (cytosol)
   Genes: WP_093463145.1

63. Phosphomethylpyrimidine kinase, EC 2.7.4.7
   4-Amino-2-methyl-5-phosphomethylpyrimidine + ATP => 2-Methyl-4-amino-5-hydroxymethylpyrimidine diphosphate + ADP  (cytosol)
   Genes: WP_093464926.1

64. Aspartate 1-decarboxylase, EC 4.1.1.15
   L-Aspartate + H+ => Beta-Alanine + CO2  (cytosol)
   Genes: WP_093468634.1 or WP_093470458.1

65. Pantothenate synthase, EC 6.3.2.1
   Beta-Alanine + ATP + (R)-Pantoate => AMP + H+ + (R)-Pantothenate + Diphosphate  (cytosol)
   Genes: WP_093460736.1 or WP_093470352.1

66. Pantothenate kinase, EC 2.7.1.33
   ATP + (R)-Pantothenate => D-4'-Phosphopantothenate + ADP + H+  (cytosol)
   Genes: WP_059142477.1 or WP_093463879.1

67. Phosphopantothenate-cysteine ligase, EC 6.3.2.5
   D-4'-Phosphopantothenate + CTP + L-Cysteine => N-((R)-4-Phosphopantothenoyl)-L-cysteine + CMP + H+ + Diphosphate  (cytosol)
   Genes: WP_093462974.1 or WP_093466177.1

68. Phosphopantothenoylcysteine decarboxylase, EC 4.1.1.36
   N-((R)-4-Phosphopantothenoyl)-L-cysteine + H+ => CO2 + Pantetheine 4'-phosphate  (cytosol)
   Genes: WP_093462974.1 or WP_093466177.1

69. Pantetheine-phosphate adenylyltransferase, EC 2.7.7.3
   ATP + H+ + Pantetheine 4'-phosphate => Dephospho-CoA + Diphosphate  (cytosol)
   Genes: WP_093464932.1

70. Dephospho-CoA kinase, EC 2.7.1.24
   ATP + Dephospho-CoA => ADP + Coenzyme A + H+  (cytosol)
   Genes: WP_093460952.1

71. L-aspartate oxidase, EC 1.5.99
   L-Aspartate + Fumarate => H+ + Iminoaspartate + Succinate  (cytosol)
   Genes: WP_093462822.1

72. Quinolinate synthase, EC 2.5.1.72
   Dihydroxyacetone phosphate + Iminoaspartate => 2 H2O + Phosphate + Quinolinate  (cytosol)
   Genes: WP_093461185.1

73. Nicotinate-nucleotide diphosphorylase (carboxylating), EC 2.4.2.19
   2 H+ + 5-Phospho-alpha-D-ribose 1-diphosphate + Quinolinate => CO2 + Nicotinate D-ribonucleotide + Diphosphate  (cytosol)
   Genes: WP_093462821.1

74. Biotin synthase, EC 2.8.1.6
   Dethiobiotin + 2 Sulfur <=> Biotin + Hydrogen sulfide  (cytosol)
   Genes: WP_093466788.1

75. Cobinamide adenyltransferase, EC 2.5.1.17
   ATP + Cobinamide + H+ <=> Adenosyl cobinamide + Inorganic triphosphate  (cytosol)
   Genes: WP_014059794.1

76. Cob(I)alamin adenosyltransferase, EC 2.5.1.17
   ATP + Cob(I)alamin + H+ <=> Adenosylcobalamin + Inorganic triphosphate  (cytosol)
   Genes: WP_014059794.1

77. Cobinamide adenyltransferase
   ATP + Cobinamide + H2O => Adenosyl cobinamide + Phosphate + Diphosphate  (cytosol)

78. Cob(I)alamin adenosyltransferase, EC 2.5.1.17
   ATP + Cob(I)alamin + H2O => Adenosylcobalamin + Phosphate + Diphosphate  (cytosol)

79. 3,4-Dihydroxy-2-butanone-4-phosphate synthase, EC 4.1.99.12
   D-Ribulose 5-phosphate => 3,4-dihydroxy-2-butanone 4-phosphate + Formate + H+  (cytosol)
   Genes: WP_093470635.1

80. Riboflavin synthase, EC 2.5.1.78
   4-(1-D-Ribitylamino)-5-aminouracil + 3,4-dihydroxy-2-butanone 4-phosphate => 6,7-Dimethyl-8-(1-D-ribityl)lumazine + 2 H2O + Phosphate  (cytosol)
   Genes: WP_059145759.1 and WP_093466207.1

81. Riboflavin synthase, EC 2.5.1.9
   2 6,7-Dimethyl-8-(1-D-ribityl)lumazine => 4-(1-D-Ribitylamino)-5-aminouracil + Riboflavin  (cytosol)
   Genes: WP_059145759.1 and WP_093466207.1

82. Riboflavin kinase, EC 2.7.1.26
   ATP + Riboflavin => ADP + FMN + H+  (cytosol)
   Genes: WP_093460512.1 or WP_093465051.1

83. FMN adenylyltransferase, EC 2.7.7.2
   ATP + FMN + H+ => Flavin adenine dinucleotide oxidized + Diphosphate  (cytosol)
   Genes: WP_093465051.1

84. FMN reductase, EC 1.5.1.42
   FMN + H+ + Nicotinamide adenine dinucleotide - reduced => Reduced FMN + Nicotinamide adenine dinucleotide  (cytosol)
   Genes: WP_093465855.1 or WP_093467883.1 or WP_093468557.1

85. FMN reductase, EC 1.5.1.39
   FMN + H+ + Nicotinamide adenine dinucleotide phosphate - reduced => Reduced FMN + Nicotinamide adenine dinucleotide phosphate  (cytosol)
   Genes: WP_093465855.1 or WP_093467883.1

86. Erythrose 4-phosphate dehydrogenase, EC 1.2.1.72
   D-Erythrose 4-phosphate + H2O + Nicotinamide adenine dinucleotide <=> 4-Phospho-D-erythronate + 2 H+ + Nicotinamide adenine dinucleotide - reduced  (cytosol)
   Genes: WP_093469872.1

87. Erythronate 4-phosphate (4per) dehydrogenase, EC 1.1.1.290
   4-Phospho-D-erythronate + Nicotinamide adenine dinucleotide <=> H+ + Nicotinamide adenine dinucleotide - reduced + 2-Oxo-3-hydroxy-4-phosphobutanoate  (cytosol)

88. FAD reductase, EC 1.5.1.45
   Flavin adenine dinucleotide oxidized + H+ + Nicotinamide adenine dinucleotide - reduced => Flavin adenine dinucleotide reduced + Nicotinamide adenine dinucleotide  (cytosol)
   Genes: WP_093467233.1

89. GDP diphosphokinase, EC 2.7.6.5
   ATP + GDP => AMP + H+ + Guanosine 3',5'-bis(diphosphate)  (cytosol)

90. Guanosine-3',5'-bis(diphosphate) 3'-diphosphatase, EC 3.1.7.2
   H2O + Guanosine 3',5'-bis(diphosphate) => GDP + Diphosphate  (cytosol)
   Genes: WP_093462420.1

91. Glutathione hydralase (periplasmic), EC 3.4.19, 3.4.19.13
   Reduced glutathione + H2O => Cys-Gly + L-Glutamate  (periplasm)
   Genes: WP_093460203.1

92. GTP cyclohydrolase I, EC 3.5.4.16
   GTP + H2O => 2-Amino-4-hydroxy-6-(erythro-1,2,3-trihydroxypropyl)dihydropteridine triphosphate + Formate + H+  (cytosol)
   Genes: WP_093460462.1 or WP_093462846.1

93. Dihydroneopterin triphosphate pyrophosphatase, EC 3.6.1.67
   2-Amino-4-hydroxy-6-(erythro-1,2,3-trihydroxypropyl)dihydropteridine triphosphate + H2O => Dihydroneopterin monophosphate + H+ + Diphosphate  (cytosol)
   Genes: WP_093463506.1 or WP_093464403.1 or WP_093466989.1 or WP_093470150.1

94. Dihydroneopterin monophosphate dephosphorylase, EC 3.6.1.-
   Dihydroneopterin monophosphate + H2O => Dihydroneopterin + Phosphate  (cytosol)
   Genes: WP_059148185.1 or WP_093466989.1 or WP_093470844.1

95. Dihydroneopterin aldolase reversible, EC 4.1.2.25
   Dihydroneopterin <=> 6-hydroxymethyl dihydropterin + Glycolaldehyde  (cytosol)
   Genes: WP_014061653.1

96. 6-hydroxymethyl-dihydropterin pyrophosphokinase, EC 2.7.6.3
   6-hydroxymethyl dihydropterin + ATP => 6-hydroxymethyl-dihydropterin pyrophosphate + AMP + H+  (cytosol)
   Genes: WP_093462843.1

97. GTP cyclohydrolase II (25drapp), EC 3.5.4.25
   GTP + 3 H2O => 2,5-Diamino-6-(ribosylamino)-4-(3H)-pyrimidinone 5'-phosphate + Formate + 2 H+ + Diphosphate  (cytosol)
   Genes: WP_093470635.1

98. Diaminohydroxyphosphoribosylaminopryrimidine deaminase (25drapp), EC 3.5.4.26
   2,5-Diamino-6-(ribosylamino)-4-(3H)-pyrimidinone 5'-phosphate + H+ + H2O => 5-Amino-6-(5'-phosphoribosylamino)uracil + Ammonium  (cytosol)
   Genes: WP_093466206.1

99. 5-amino-6-(5-phosphoribosylamino)uracil reductase, EC 1.1.1.193
   5-Amino-6-(5'-phosphoribosylamino)uracil + H+ + Nicotinamide adenine dinucleotide phosphate - reduced => 5-Amino-6-(5'-phosphoribitylamino)uracil + Nicotinamide adenine dinucleotide phosphate  (cytosol)
   Genes: WP_093465373.1 or WP_093466206.1

100. Pyrimidine phosphatase, EC 3.1.3.-
   5-Amino-6-(5'-phosphoribitylamino)uracil + H2O => 4-(1-D-Ribitylamino)-5-aminouracil + Phosphate  (cytosol)

101. GTP diphosphokinase, EC 2.7.6.5
   ATP + GTP => AMP + Guanosine 3'-diphosphate 5'-triphosphate + H+  (cytosol)
   Genes: WP_093465153.1

102. Guanosine 3'-diphosphate 5'-triphosphate 3'-diphosphatase, EC 3.1.7.2
   Guanosine 3'-diphosphate 5'-triphosphate + H2O => GTP + Diphosphate  (cytosol)
   Genes: WP_093462420.1

103. Hydroxymethylpyrimidine kinase (ATP), EC 2.7.1.49
   4-Amino-5-hydroxymethyl-2-methylpyrimidine + ATP => 4-Amino-2-methyl-5-phosphomethylpyrimidine + ADP + H+  (cytosol)
   Genes: WP_093464926.1

104. Isochorismate synthase, EC 5.4.4.2
   Chorismate <=> Isochorismate  (cytosol)

105. Isochorismatase, EC 3.3.2.1
   H2O + Isochorismate => 2,3-Dihydro-2,3-dihydroxybenzoate + Pyruvate  (cytosol)

106. 2,3-dihydro-2,3-dihydroxybenzoate dehydrogenase, EC 1.3.1.28
   2,3-Dihydro-2,3-dihydroxybenzoate + Nicotinamide adenine dinucleotide <=> 2,3-Dihydroxybenzoate + H+ + Nicotinamide adenine dinucleotide - reduced  (cytosol)
   Genes: WP_093464864.1 or WP_093470123.1

107. 2,3-dihydroxybenzoate adenylate synthase, EC 2.7.7.58
   2,3-Dihydroxybenzoate + ATP + H+ => (2,3-Dihydroxybenzoyl)adenylate + Diphosphate  (cytosol)
   Genes: WP_093463935.1 or WP_093466537.1

108. Enterochelin synthase
   3 (2,3-Dihydroxybenzoyl)adenylate + 3 L-seryl-AMP => 6 AMP + Enterochelin + 9 H+  (cytosol)
   Genes: WP_093462031.1

109. 2,3-dihydroxybenzoate adenylate synthase, EC 2.7.7.58
   2,3-Dihydroxybenzoate + ATP => (2,3-Dihydroxybenzoyl)adenylate + Diphosphate  (cytosol)
   Genes: WP_093466537.1

110. Lipoyl(octanoyl) transferase
   H+ + Octanoyl-ACP (n-C8:0ACP) => Acyl carrier protein + Octanoate (protein bound)  (cytosol)
   Genes: WP_093470237.1

111. Lipoate synthase
   [4Fe-4S] iron-sulfur cluster + 2 S-Adenosyl-L-methionine + H+ + Nicotinamide adenine dinucleotide + Octanoate (protein bound) => [2Fe-2S] iron-sulfur cluster + 2 5'-Deoxyadenosine + 2 Fe2+ + Lipoate (protein bound) + 2 L-Methionine + Nicotinamide adenine dinucleotide - reduced  (cytosol)
   Genes: WP_093461207.1

112. Biotin synthase
   [2Fe-2S] iron-sulfur cluster + S-Adenosyl-L-methionine + Dethiobiotin => [2Fe-1S] desulfurated iron-sulfur cluster + Biotin + 5'-Deoxyadenosine + H+ + L-Methionine  (cytosol)

113. ISC [2Fe-2S] regeneration
   [2Fe-1S] desulfurated iron-sulfur cluster + IscS with bound sulfur + IscU scaffold protein => 4 H+ + IscS sulfur acceptor protein + IscU with bound [2Fe-2S] cluster  (cytosol)
   Genes: WP_093460899.1 and WP_093461180.1

114. ISC Cysteine desulfuration
   L-Cysteine + IscS sulfur acceptor protein => L-Alanine + IscS with bound sulfur  (cytosol)
   Genes: WP_093461180.1 or WP_093464854.1

115. ISC [2Fe-2S] Synthesis II
   Flavin adenine dinucleotide reduced + 2 Fe2+ + 2 IscS with bound sulfur + IscU with bound [2Fe-2S] cluster => Flavin adenine dinucleotide oxidized + 6 H+ + 2 IscS sulfur acceptor protein + IscU with two bound [2Fe-2S] clusters  (cytosol)

116. ISC [4Fe-4S] Reduction
   Flavin adenine dinucleotide reduced + 2 H+ + IscU with two bound [2Fe-2S] clusters => Flavin adenine dinucleotide oxidized + IscU with bound [4Fe-4S] cluster  (cytosol)
   Genes: WP_093460899.1

117. ISC [4Fe-4S] Transfer
   4 H+ + IscU with bound [4Fe-4S] cluster => [4Fe-4S] iron-sulfur cluster + IscU scaffold protein  (cytosol)
   Genes: WP_020871998.1 and WP_093460899.1

118. ISC [2Fe-2S] Transfer
   4 H+ + IscU with bound [2Fe-2S] cluster => [2Fe-2S] iron-sulfur cluster + IscU scaffold protein  (cytosol)
   Genes: WP_020871998.1 and WP_093460899.1

119. 5'-deoxyadenosine nuclosidase
   5'-Deoxyadenosine + H2O => 5'-deoxyribose + Adenine  (cytosol)

120. 3-methyl-2-oxobutanoate hydroxymethyltransferase, EC 2.1.2.11
   3-Methyl-2-oxobutanoate + H2O + 5,10-Methylenetetrahydrofolate => 2-Dehydropantoate + 5,6,7,8-Tetrahydrofolate  (cytosol)
   Genes: WP_093461270.1 or WP_093468008.1

121. 2-dehydropantoate 2-reductase, EC 1.1.1.169
   2-Dehydropantoate + H+ + Nicotinamide adenine dinucleotide phosphate - reduced => Nicotinamide adenine dinucleotide phosphate + (R)-Pantoate  (cytosol)
   Genes: WP_059144139.1 or WP_093467240.1 or WP_093468183.1

122. NAD diphosphatase, EC 3.6.1.9
   H2O + Nicotinamide adenine dinucleotide => AMP + 2 H+ + NMN  (cytosol)
   Genes: WP_093464866.1

123. Nicotinamide-nucleotide adenylyltransferase, EC 2.7.7.18
   ATP + H+ + NMN => Nicotinamide adenine dinucleotide + Diphosphate  (cytosol)
   Genes: WP_093468599.1

124. NAD kinase, EC 2.7.1.23
   ATP + Nicotinamide adenine dinucleotide => ADP + H+ + Nicotinamide adenine dinucleotide phosphate  (cytosol)
   Genes: WP_093460754.1

125. NAD nucleosidase, EC 3.5.1.-
   H2O + Nicotinamide adenine dinucleotide => ADPribose + H+ + Nicotinamide  (cytosol)

126. Nicotinamidase, EC 3.5.1.19
   H2O + Nicotinamide => Nicotinate + Ammonium  (cytosol)
   Genes: WP_093462178.1 or WP_093465521.1

127. NAD synthase (nh3), EC 6.3.1.5
   ATP + Deamino-NAD+ + Ammonium => AMP + H+ + Nicotinamide adenine dinucleotide + Diphosphate  (cytosol)

128. Nmn hydrolysis, EC 3.1.3.5
   H2O + NMN => Phosphate + N Ribosylnicotinamide C11H15N2O5  (extracellular space)
   Genes: WP_093470151.1

129. Octanoate non-lipoylated apo domain ligase
   ATP + H+ + Octanoate (n-C8:0) => AMP + Octanoate (protein bound) + Diphosphate  (cytosol)
   Genes: WP_093469343.1

130. (L-seryl)adenylate synthase
   ATP + H+ + L-Serine <=> Diphosphate + L-seryl-AMP  (cytosol)
   Genes: WP_093470310.1

131. O-succinylbenzoate-CoA synthase, EC 4.2.1.113
   2-Succinyl-6-hydroxy-2,4-cyclohexadiene-1-carboxylate => H2O + O-Succinylbenzoate  (cytosol)
   Genes: WP_093468353.1

132. O-succinylbenzoate-CoA ligase, EC 6.2.1.26
   ATP + Coenzyme A + O-Succinylbenzoate => AMP + Diphosphate + O-Succinylbenzoyl-CoA  (cytosol)
   Genes: WP_093467937.1

Genes: WP_093464683.1, WP_093466160.1, WP_078642451.1, WP_093466100.1, WP_093460598.1, WP_093461149.1, WP_093470353.1, WP_093464225.1, WP_093469766.1, WP_059148622.1, WP_093463145.1, WP_093465373.1, WP_093466206.1, WP_093468634.1, WP_093470458.1, WP_093462822.1, WP_093466788.1, WP_014059794.1, WP_093464137.1, WP_093461717.1, WP_093470635.1, WP_093464864.1, WP_093470123.1, WP_093463935.1, WP_093466537.1, WP_093461775.1, WP_093463731.1, WP_093463732.1, WP_014061653.1, WP_086710800.1, WP_093462842.1, WP_093465966.1, WP_093468825.1, WP_093469599.1, WP_093460957.1, WP_093464371.1, WP_059148185.1, WP_093466989.1, WP_093470844.1, WP_093463506.1, WP_093464403.1, WP_093470150.1, WP_093460952.1, WP_059144139.1, WP_093467240.1, WP_093468183.1, WP_093465032.1, WP_093465329.1, WP_093469872.1, WP_093462031.1, WP_093467233.1, WP_093459620.1, WP_093460322.1, WP_093465210.1, WP_093465051.1, WP_093465855.1, WP_093467883.1, WP_093468557.1, WP_093463720.1, WP_093468125.1, WP_093470125.1, WP_093462420.1, WP_093470734.1, WP_093463692.1, WP_093464331.1, WP_093470613.1, WP_093465801.1, WP_093460203.1, WP_093460462.1, WP_093462846.1, WP_093465153.1, WP_093463693.1, WP_093465539.1, WP_093464926.1, WP_093462843.1, WP_093462138.1, WP_093460899.1, WP_093461180.1, WP_020871998.1, WP_093464854.1, WP_093460578.1, WP_093470612.1, WP_093470237.1, WP_093461207.1, WP_093465035.1, WP_093465972.1, WP_093462766.1, WP_093462767.1, WP_093461270.1, WP_093468008.1, WP_093464866.1, WP_093460754.1, WP_093468599.1, WP_093470151.1, WP_093462178.1, WP_093465521.1, WP_093462821.1, WP_093463794.1, WP_093469343.1, WP_093462648.1, WP_059145070.1, WP_093469717.1, WP_093462742.1, WP_093460736.1, WP_093470352.1, WP_093462635.1, WP_093468717.1, WP_093463130.1, WP_093470239.1, WP_059142477.1, WP_093463879.1, WP_093463402.1, WP_093463696.1, WP_093462974.1, WP_093466177.1, WP_093461601.1, WP_093465347.1, WP_093464932.1, WP_093463113.1, WP_093461185.1, WP_093460512.1, WP_059145759.1, WP_093466207.1, WP_093470310.1, WP_093463749.1, WP_093466085.1, WP_093467937.1, WP_093468353.1, WP_093462287.1, WP_093461133.1, WP_093461135.1, WP_093464925.1, WP_093461130.1, WP_093466839.1, WP_093462231.1, WP_093463695.1, WP_093465338.1

Subsystem: Cofactor and Prosthetic Group Biosynthesis